Pathway: Lipoic acid metabolism - Osmia lignaria (orchard mason bee)
KEGG pathway olg00785
Organism: Osmia lignaria (orchard mason bee) (Eukaryotes > Animals > Insects > Hymenoptera)
Projected from a reference pathway through KEGG orthologs, so not all of it need apply to this organism.
Class: Metabolism > Metabolism of cofactors and vitamins

Pyruvate oxidation, pyruvate => acetyl-CoA (module M00307, complete in this genome):
(1) Pyruvate + Thiamin diphosphate => 2-(alpha-Hydroxyethyl)thiamine diphosphate. Pyruvate + Thiamin diphosphate <=> 2-(alpha-Hydroxyethyl)thiamine diphosphate + CO2 (R00014, EC 1.2.4.1). Catalysed by pyruvate dehydrogenase E1 component subunit alpha: 117609253; pyruvate dehydrogenase E1 component subunit beta: 117608342, 117602430.
(2) 2-(alpha-Hydroxyethyl)thiamine diphosphate + Enzyme N6-(lipoyl)lysine <=> [Dihydrolipoyllysine-residue acetyltransferase] S-acetyldihydrolipoyllysine + Thiamin diphosphate (R03270, EC 1.2.4.1). Catalysed by pyruvate dehydrogenase E1 component subunit alpha: 117609253; pyruvate dehydrogenase E1 component subunit beta: 117608342, 117602430.
(3) [Dihydrolipoyllysine-residue acetyltransferase] S-acetyldihydrolipoyllysine => Acetyl-CoA + Enzyme N6-(dihydrolipoyl)lysine. Acetyl-CoA + Enzyme N6-(dihydrolipoyl)lysine <=> CoA + [Dihydrolipoyllysine-residue acetyltransferase] S-acetyldihydrolipoyllysine (R02569, EC 2.3.1.12). Catalysed by pyruvate dehydrogenase E2 component (dihydrolipoyllysine-residue acetyltransferase): 117602197, 117610390.
Alternative to steps 1-3: Pyruvate => Acetyl-CoA. Pyruvate + CoA + NAD+ <=> Acetyl-CoA + CO2 + NADH + H+ (R00209, EC 1.2.1.104). Catalysed by pyruvate dehydrogenase E1 component subunit alpha: 117609253; pyruvate dehydrogenase E1 component subunit beta: 117608342, 117602430; dihydrolipoyl dehydrogenase: 117607286; pyruvate dehydrogenase E2 component (dihydrolipoyllysine-residue acetyltransferase): 117602197, 117610390.
(4) Enzyme N6-(dihydrolipoyl)lysine <=> Enzyme N6-(lipoyl)lysine. Enzyme N6-(dihydrolipoyl)lysine + NAD+ <=> Enzyme N6-(lipoyl)lysine + NADH + H+ (R07618, EC 1.8.1.4). Catalysed by dihydrolipoyl dehydrogenase: 117607286.

Glycine cleavage system (module M00621, complete in this genome):
(1) Glycine + Lipoylprotein <=> [Protein]-S8-aminomethyldihydrolipoyllysine + CO2 (R03425, EC 1.4.4.2). Catalysed by glycine cleavage system P protein (glycine dehydrogenase): 117606477.
(2) [Protein]-S8-aminomethyldihydrolipoyllysine + Tetrahydrofolate <=> Dihydrolipoylprotein + 5,10-Methylenetetrahydrofolate + Ammonia (R04125, EC 2.1.2.10). Catalysed by glycine cleavage system T protein (aminomethyltransferase): 117604379.
(3) Dihydrolipoylprotein <=> Lipoylprotein. Dihydrolipoylprotein + NAD+ <=> Lipoylprotein + NADH + H+ (R03815, EC 1.8.1.4). Catalysed by dihydrolipoyl dehydrogenase: 117607286.
(4) From the substrate of step 2: Glycine + Tetrahydrofolate => Ammonia + 5,10-Methylenetetrahydrofolate. Glycine + Tetrahydrofolate + NAD+ <=> 5,10-Methylenetetrahydrofolate + Ammonia + CO2 + NADH + H+ (R01221, EC 1.4.1.27). Catalysed by glycine cleavage system P protein (glycine dehydrogenase): 117606477; dihydrolipoyl dehydrogenase: 117607286; glycine cleavage system T protein (aminomethyltransferase): 117604379; glycine cleavage system H protein: 117612029.

Lipoic acid biosynthesis, animals and bacteria, octanoyl-ACP => dihydrolipoyl-H => dihydrolipoyl-E2 (module M00883, complete in this genome):
(1) Octanoyl-[acp] => [Glycine cleavage system H]-N6-octanoyl-L-lysine. Octanoyl-[acp] + Glycine cleavage system H <=> [Glycine cleavage system H]-N6-octanoyl-L-lysine + Acyl-carrier protein (R12428, EC 2.3.1.181). Catalysed by lipoyl(octanoyl) transferase 2: 117610222, 117610230, 117610231, 117610232, 117610233.
(2) [Glycine cleavage system H]-N6-octanoyl-L-lysine => Dihydrolipoylprotein. [Glycine cleavage system H]-N6-octanoyl-L-lysine + [Fe-S] cluster scaffold protein carrying a [4Fe-4S]2+ cluster + 2 S-Adenosyl-L-methionine + 2 Reduced [2Fe-2S] ferredoxin + 8 H+ <=> Dihydrolipoylprotein + [Fe-S] cluster scaffold protein + 2 Hydrogen sulfide + 4 Fe2+ + 2 L-Methionine + 2 5'-Deoxyadenosine + 2 Oxidized [2Fe-2S] ferredoxin (R12424, EC 2.8.1.8). Catalysed by lipoyl synthase: 117600675.
(3) Dihydrolipoylprotein => Enzyme N6-(dihydrolipoyl)lysine. Dihydrolipoylprotein + Lipoyl-carrier protein E2 <=> Glycine cleavage system H + Enzyme N6-(dihydrolipoyl)lysine (R12432, EC 2.3.1.204). Catalysed by lipoyltransferase 1: 117607981.

Lipoic acid biosynthesis, plants and bacteria, octanoyl-ACP => dihydrolipoyl-E2/H (module M00881, partly present):
(1) Octanoyl-[acp] => [Lipoyl-carrier protein E2]-N6-octanoyl-L-lysine. Octanoyl-[acp] + Lipoyl-carrier protein E2 <=> [Lipoyl-carrier protein E2]-N6-octanoyl-L-lysine + Acyl-carrier protein (R12427, EC 2.3.1.181). Catalysed by lipoyltransferase 1: 117607981.
(2) [Lipoyl-carrier protein E2]-N6-octanoyl-L-lysine => Enzyme N6-(dihydrolipoyl)lysine. [Lipoyl-carrier protein E2]-N6-octanoyl-L-lysine + [Fe-S] cluster scaffold protein carrying a [4Fe-4S]2+ cluster + 2 S-Adenosyl-L-methionine + 2 Reduced [2Fe-2S] ferredoxin + 8 H+ <=> Enzyme N6-(dihydrolipoyl)lysine + [Fe-S] cluster scaffold protein + 2 Hydrogen sulfide + 4 Fe2+ + 2 L-Methionine + 2 5'-Deoxyadenosine + 2 Oxidized [2Fe-2S] ferredoxin (R12423, EC 2.8.1.8). Catalysed by lipoyl synthase: 117600675.
(3) From the substrate of step 1: Octanoyl-[acp] => [Glycine cleavage system H]-N6-octanoyl-L-lysine. Reaction R12428 (117610222, 117610230, 117610231, 117610232, 117610233), as in step 1 of module M00883.
(4) [Glycine cleavage system H]-N6-octanoyl-L-lysine => Dihydrolipoylprotein. Reaction R12424 (117600675), as in step 2 of module M00883.

Further reactions:
Links Enzyme N6-(dihydrolipoyl)lysine + 2-Methylpropanoyl-CoA and [Dihydrolipoyllysine-residue (2-methylpropanoyl)transferase] S-(2-methylpropanoyl)dihydrolipoyllysine. 2-Methylpropanoyl-CoA + Enzyme N6-(dihydrolipoyl)lysine <=> CoA + [Dihydrolipoyllysine-residue (2-methylpropanoyl)transferase] S-(2-methylpropanoyl)dihydrolipoyllysine (R02662, EC 2.3.1.168). Catalysed by 2-oxoisovalerate dehydrogenase E2 component (dihydrolipoyl transacylase): 117602063.
Links Enzyme N6-(dihydrolipoyl)lysine + (S)-2-Methylbutanoyl-CoA and [Dihydrolipoyllysine-residue (2-methylpropanoyl)transferase] S-(2-methylbutanoyl)dihydrolipoyllysine. (S)-2-Methylbutanoyl-CoA + Enzyme N6-(dihydrolipoyl)lysine <=> CoA + [Dihydrolipoyllysine-residue (2-methylpropanoyl)transferase] S-(2-methylbutanoyl)dihydrolipoyllysine (R03174, EC 2.3.1.168). Catalysed by 2-oxoisovalerate dehydrogenase E2 component (dihydrolipoyl transacylase): 117602063.
Links Enzyme N6-(dihydrolipoyl)lysine + 3-Methylbutanoyl-CoA and [Dihydrolipoyllysine-residue (2-methylpropanoyl)transferase] S-(3-methylbutanoyl)dihydrolipoyllysine. 3-Methylbutanoyl-CoA + Enzyme N6-(dihydrolipoyl)lysine <=> CoA + [Dihydrolipoyllysine-residue (2-methylpropanoyl)transferase] S-(3-methylbutanoyl)dihydrolipoyllysine (R04097, EC 2.3.1.168). Catalysed by 2-oxoisovalerate dehydrogenase E2 component (dihydrolipoyl transacylase): 117602063.
2-Oxoglutarate + Thiamin diphosphate => 3-Carboxy-1-hydroxypropyl-ThPP. 2-Oxoglutarate + Thiamin diphosphate <=> 3-Carboxy-1-hydroxypropyl-ThPP + CO2 (R00621, EC 1.2.4.2). Catalysed by 2-oxoglutarate dehydrogenase E1 component: 117606327, 117608439.
3-Carboxy-1-hydroxypropyl-ThPP + Enzyme N6-(lipoyl)lysine <=> [Dihydrolipoyllysine-residue succinyltransferase] S-succinyldihydrolipoyllysine + Thiamin diphosphate (R03316, EC 1.2.4.2). Catalysed by 2-oxoglutarate dehydrogenase E1 component: 117606327, 117608439.
Links Thiamin diphosphate + 3-Methyl-2-oxobutanoic acid and 2-Methyl-1-hydroxypropyl-ThPP. 3-Methyl-2-oxobutanoic acid + Thiamin diphosphate <=> 2-Methyl-1-hydroxypropyl-ThPP + CO2 (R07599, EC 1.2.4.4). Catalysed by 2-oxoisovalerate dehydrogenase E1 component subunit alpha: 117603066; 2-oxoisovalerate dehydrogenase E1 component subunit beta: 117601374.
Links 2-Methyl-1-hydroxypropyl-ThPP + Enzyme N6-(lipoyl)lysine and Thiamin diphosphate + [Dihydrolipoyllysine-residue (2-methylpropanoyl)transferase] S-(2-methylpropanoyl)dihydrolipoyllysine. 2-Methyl-1-hydroxypropyl-ThPP + Enzyme N6-(lipoyl)lysine <=> [Dihydrolipoyllysine-residue (2-methylpropanoyl)transferase] S-(2-methylpropanoyl)dihydrolipoyllysine + Thiamin diphosphate (R07600, EC 1.2.4.4). Catalysed by 2-oxoisovalerate dehydrogenase E1 component subunit alpha: 117603066; 2-oxoisovalerate dehydrogenase E1 component subunit beta: 117601374.
Links Thiamin diphosphate + 4-Methyl-2-oxopentanoate and 3-Methyl-1-hydroxybutyl-ThPP. 4-Methyl-2-oxopentanoate + Thiamin diphosphate <=> 3-Methyl-1-hydroxybutyl-ThPP + CO2 (R07601, EC 1.2.4.4). Catalysed by 2-oxoisovalerate dehydrogenase E1 component subunit alpha: 117603066; 2-oxoisovalerate dehydrogenase E1 component subunit beta: 117601374.
Links 3-Methyl-1-hydroxybutyl-ThPP + Enzyme N6-(lipoyl)lysine and Thiamin diphosphate + [Dihydrolipoyllysine-residue (2-methylpropanoyl)transferase] S-(3-methylbutanoyl)dihydrolipoyllysine. 3-Methyl-1-hydroxybutyl-ThPP + Enzyme N6-(lipoyl)lysine <=> [Dihydrolipoyllysine-residue (2-methylpropanoyl)transferase] S-(3-methylbutanoyl)dihydrolipoyllysine + Thiamin diphosphate (R07602, EC 1.2.4.4). Catalysed by 2-oxoisovalerate dehydrogenase E1 component subunit alpha: 117603066; 2-oxoisovalerate dehydrogenase E1 component subunit beta: 117601374.
Links Thiamin diphosphate + (S)-3-Methyl-2-oxopentanoic acid and 2-Methyl-1-hydroxybutyl-ThPP. (S)-3-Methyl-2-oxopentanoic acid + Thiamin diphosphate <=> 2-Methyl-1-hydroxybutyl-ThPP + CO2 (R07603, EC 1.2.4.4). Catalysed by 2-oxoisovalerate dehydrogenase E1 component subunit alpha: 117603066; 2-oxoisovalerate dehydrogenase E1 component subunit beta: 117601374.
Links 2-Methyl-1-hydroxybutyl-ThPP + Enzyme N6-(lipoyl)lysine and Thiamin diphosphate + [Dihydrolipoyllysine-residue (2-methylpropanoyl)transferase] S-(2-methylbutanoyl)dihydrolipoyllysine. 2-Methyl-1-hydroxybutyl-ThPP + Enzyme N6-(lipoyl)lysine <=> [Dihydrolipoyllysine-residue (2-methylpropanoyl)transferase] S-(2-methylbutanoyl)dihydrolipoyllysine + Thiamin diphosphate (R07604, EC 1.2.4.4). Catalysed by 2-oxoisovalerate dehydrogenase E1 component subunit alpha: 117603066; 2-oxoisovalerate dehydrogenase E1 component subunit beta: 117601374.
Thiamin diphosphate + 2-Oxoadipate => 4-Carboxy-1-hydroxybutyryl-ThPP. 2-Oxoadipate + Thiamin diphosphate <=> 4-Carboxy-1-hydroxybutyryl-ThPP + CO2 (R13166, EC 1.2.4.-). Catalysed by 2-oxoadipate dehydrogenase E1 component: 117606919.
4-Carboxy-1-hydroxybutyryl-ThPP + Enzyme N6-(lipoyl)lysine <=> [Dihydrolipoyllysine-residue succinyltransferase] S-glutaryldihydrolipoyllysine + Thiamin diphosphate (R13167, EC 1.2.4.-). Catalysed by 2-oxoadipate dehydrogenase E1 component: 117606919.
[Dihydrolipoyllysine-residue succinyltransferase] S-glutaryldihydrolipoyllysine => Enzyme N6-(dihydrolipoyl)lysine + Glutaryl-CoA. Glutaryl-CoA + Enzyme N6-(dihydrolipoyl)lysine <=> CoA + [Dihydrolipoyllysine-residue succinyltransferase] S-glutaryldihydrolipoyllysine (R02571, EC 2.3.1.61). Catalysed by 2-oxoglutarate dehydrogenase E2 component (dihydrolipoamide succinyltransferase): 117602674.
[Dihydrolipoyllysine-residue succinyltransferase] S-succinyldihydrolipoyllysine => Succinyl-CoA + Enzyme N6-(dihydrolipoyl)lysine. Succinyl-CoA + Enzyme N6-(dihydrolipoyl)lysine <=> CoA + [Dihydrolipoyllysine-residue succinyltransferase] S-succinyldihydrolipoyllysine (R02570, EC 2.3.1.61). Catalysed by 2-oxoglutarate dehydrogenase E2 component (dihydrolipoamide succinyltransferase): 117602674.
Lipoyl-AMP => Enzyme N6-(lipoyl)lysine. Lipoyl-AMP + Lipoyl-carrier protein E2 <=> Enzyme N6-(lipoyl)lysine + AMP (R12450). Catalysed by lipoyltransferase 1: 117607981.

Modules complete in this genome:
Glycine cleavage system (M00621)
Pyruvate oxidation, pyruvate => acetyl-CoA (M00307)
Lipoic acid biosynthesis, eukaryotes, octanoyl-ACP => dihydrolipoyl-H (M00882)
Lipoic acid biosynthesis, animals and bacteria, octanoyl-ACP => dihydrolipoyl-H => dihydrolipoyl-E2 (M00883)
